A KEGG organism pathway
Organism: Treponema phagedenis (Prokaryotes > Bacteria > Spirochaetota > Treponema)
Projected from a reference pathway through KEGG orthologs, so not all of it need apply to this organism.

Reactions
- (S)-3-Hydroxybutanoyl-CoA => Acetoacetyl-CoA. (S)-3-Hydroxybutanoyl-CoA + NADP+ <=> Acetoacetyl-CoA + NADPH + H+ (R01976, EC 1.1.1.157). Catalysed by 3-hydroxybutyryl-CoA dehydrogenase: FUT81_12000.
- Acetoacetyl-CoA => Acetyl-CoA. 2 Acetyl-CoA <=> CoA + Acetoacetyl-CoA (R00238, EC 2.3.1.9). Catalysed by acetyl-CoA C-acetyltransferase: FUT81_12015.
- Glutaconyl-1-CoA => Crotonoyl-CoA. Glutaconyl-1-CoA <=> Crotonoyl-CoA + CO2 (R03028, EC 7.2.4.5). Catalysed by glutaconyl-CoA decarboxylase subunit alpha: FUT81_01915; carboxybiotin decarboxylase: FUT81_01900, FUT81_06575; glutaconyl-CoA/methylmalonyl-CoA decarboxylase subunit gamma: FUT81_01895; glutaconyl-CoA/methylmalonyl-CoA decarboxylase subunit delta: FUT81_01890.

This pathway is Benzoate degradation - Treponema phagedenis.
KEGG pathway tphg00362
Class: Metabolism > Xenobiotics biodegradation and metabolism
